Organism: Actinomadura bangladeshensis. Proteins placed by automatic annotation (unreviewed entries).

Sub-pathway: 5-phospho-alpha-D-ribose 1-diphosphate from D-ribose 5-phosphate (route I)
Step 1 of 1: ribose-phosphate diphosphokinase (EC 2.7.6.1). Genes: prs (E1284_34875, A0A4R4NA66)
  D-ribose 5-phosphate + ATP = 5-phospho-alpha-D-ribose 1-diphosphate + AMP + H(+) [RHEA:15609]

Pathway: 5-phospho-alpha-D-ribose 1-diphosphate biosynthesis (metabolic intermediate biosynthesis) in Actinomadura bangladeshensis.
